MapMan bin: Photosynthesis > photophosphorylation > photosystem II > repair and reassembly cycle > stabilizing factor (ELIP)
Species: Secale cereale
Database: MapMan bin assignment (PLAZA 5.0)
Identifier: 1.1.1.4.3
Parent bin: Photosynthesis > photophosphorylation > photosystem II > repair and reassembly cycle

Genes assigned to this bin (21):
GWHGASIY003165 GWHGASIY003168 GWHGASIY004098 GWHGASIY004099 GWHGASIY004100 GWHGASIY004101 GWHGASIY004102 GWHGASIY004104 GWHGASIY004105 GWHGASIY026265 GWHGASIY026266 GWHGASIY026269 GWHGASIY026270 GWHGASIY026271 GWHGASIY026272 GWHGASIY026273 GWHGASIY026274 GWHGASIY026275 GWHGASIY026276 GWHGASIY038226 GWHGASIY038369
